GDP-D-rhamnose biosynthesis

Organism: Chlamydomonas reinhardtii
Source: Plant Reactome R-CRE-1119428

Inferred computationally, by protein orthology, from the curated rice pathway; names of forms and residue numbers follow that pathway's proteins.

Part of: Carbohydrate metabolism

Steps:

(1) GDP-mannose 4,6-dehydratase
Reaction: GDP-Man [cytosol] → H2O [cytosol] + GDP-4-dehydro-6-deoxy-D-mannose [cytoplasm]
Enzyme or catalyst: GDP-mannose 4,6-dehydratase [Golgi membrane], GDP-mannose 4,6-dehydratase activity (EC 4.2.1.47)
Where:
  GDP-Man = GDP-alpha-D-mannose(2-)
  GDP-4-dehydro-6-deoxy-D-mannose = GDP-4-dehydro-6-deoxy-alpha-D-mannose
  GDP-mannose 4,6-dehydratase = any of CHLRE_09g401022v5, CHLRE_02g083800v5

Members (2): CHLRE_02g083800v5, CHLRE_09g401022v5